Organism: Tepidimonas sediminis. Proteins placed by automatic annotation (unreviewed entries).

Sub-pathway: alpha-ribazole from 5,6-dimethylbenzimidazole
Step 1 of 2: nicotinate-nucleotide--dimethylbenzimidazole phosphoribosyltransferase (EC 2.4.2.21). Genes: cobT (Tsedi_00068, A0A554WUH7)
  5,6-dimethylbenzimidazole + nicotinate beta-D-ribonucleotide = alpha-ribazole 5'-phosphate + nicotinate + H(+) [RHEA:11196]

Pathway: alpha-ribazole biosynthesis (nucleoside biosynthesis) in Tepidimonas sediminis.
